Organism: Microbacterium ginsengiterrae. Proteins placed by automatic annotation (unreviewed entries).

Other members. Genes: efp (HD600_002644, A0A7W9FCF9)

Pathway: polypeptide chain elongation (protein biosynthesis) in Microbacterium ginsengiterrae.
